Lysine biosynthesis - Sphingomonas paucimobilis
KEGG pathway spau00300
Organism: Sphingomonas paucimobilis (Prokaryotes > Bacteria > Alphaproteobacteria > Sphingomonas)
Projected from a reference pathway through KEGG orthologs, so not all of it need apply to this organism.
Class: Metabolism > Amino acid metabolism

Lysine biosynthesis, succinyl-DAP pathway, aspartate => lysine (module M00016, complete in this genome)
1) L-Aspartate => 4-Phospho-L-aspartate. ATP + L-Aspartate <=> ADP + 4-Phospho-L-aspartate (R00480, EC 2.7.2.4). Catalysed by aspartate kinase: DRN02_013930.
2) 4-Phospho-L-aspartate => L-Aspartate 4-semialdehyde. L-Aspartate 4-semialdehyde + Orthophosphate + NADP+ <=> 4-Phospho-L-aspartate + NADPH + H+ (R02291, EC 1.2.1.11). Catalysed by aspartate-semialdehyde dehydrogenase: DRN02_005575.
3) L-Aspartate 4-semialdehyde => (2S,4S)-4-Hydroxy-2,3,4,5-tetrahydrodipicolinate. L-Aspartate 4-semialdehyde + Pyruvate <=> (2S,4S)-4-Hydroxy-2,3,4,5-tetrahydrodipicolinate + H2O (R10147, EC 4.3.3.7). Catalysed by 4-hydroxy-tetrahydrodipicolinate synthase: DRN02_003730.
4) (2S,4S)-4-Hydroxy-2,3,4,5-tetrahydrodipicolinate => 2,3,4,5-Tetrahydrodipicolinate. 2,3,4,5-Tetrahydrodipicolinate + NAD+ + H2O <=> (2S,4S)-4-Hydroxy-2,3,4,5-tetrahydrodipicolinate + NADH + H+ (R04198, EC 1.17.1.8). Catalysed by 4-hydroxy-tetrahydrodipicolinate reductase: DRN02_009620. Alternatively: 2,3,4,5-Tetrahydrodipicolinate + NADP+ + H2O <=> (2S,4S)-4-Hydroxy-2,3,4,5-tetrahydrodipicolinate + NADPH + H+ (R04199, EC 1.17.1.8). Catalysed by 4-hydroxy-tetrahydrodipicolinate reductase: DRN02_009620.
5) 2,3,4,5-Tetrahydrodipicolinate => N-Succinyl-2-L-amino-6-oxoheptanedioate. Succinyl-CoA + 2,3,4,5-Tetrahydrodipicolinate + H2O <=> CoA + N-Succinyl-2-L-amino-6-oxoheptanedioate (R04365, EC 2.3.1.117). Catalysed by 2,3,4,5-tetrahydropyridine-2,6-dicarboxylate N-succinyltransferase: dapD (DRN02_010545).
6) N-Succinyl-2-L-amino-6-oxoheptanedioate <=> N-Succinyl-LL-2,6-diaminoheptanedioate. N-Succinyl-LL-2,6-diaminoheptanedioate + 2-Oxoglutarate <=> N-Succinyl-2-L-amino-6-oxoheptanedioate + L-Glutamate (R04475, EC 2.6.1.17). Catalysed by acetylornithine/N-succinyldiaminopimelate aminotransferase: DRN02_004610, DRN02_016755.
7) N-Succinyl-LL-2,6-diaminoheptanedioate => LL-2,6-Diaminoheptanedioate. N-Succinyl-LL-2,6-diaminoheptanedioate + H2O <=> Succinate + LL-2,6-Diaminoheptanedioate (R02734, EC 3.5.1.18). Catalysed by succinyl-diaminopimelate desuccinylase: DRN02_000045.
8) LL-2,6-Diaminoheptanedioate <=> meso-2,6-Diaminoheptanedioate (R02735, EC 5.1.1.7). Catalysed by diaminopimelate epimerase: dapF (DRN02_014925).
9) meso-2,6-Diaminoheptanedioate => L-Lysine. meso-2,6-Diaminoheptanedioate <=> L-Lysine + CO2 (R00451, EC 4.1.1.20). Catalysed by diaminopimelate decarboxylase: DRN02_006680, lysA (DRN02_012185).

Further reactions
  meso-2,6-Diaminoheptanedioate => UDP-N-acetylmuramoyl-L-alanyl-gamma-D-glutamyl-meso-2,6-diaminopimelate. ATP + UDP-N-acetylmuramoyl-L-alanyl-D-glutamate + meso-2,6-Diaminoheptanedioate <=> ADP + Orthophosphate + UDP-N-acetylmuramoyl-L-alanyl-gamma-D-glutamyl-meso-2,6-diaminopimelate (R02788, EC 6.3.2.13). Catalysed by UDP-N-acetylmuramoyl-L-alanyl-D-glutamate--2,6-diaminopimelate ligase: DRN02_008105.
  UDP-N-acetylmuramoyl-L-alanyl-gamma-D-glutamyl-meso-2,6-diaminopimelate => UDP-N-acetylmuramoyl-L-alanyl-D-glutamyl-6-carboxy-L-lysyl-D-alanyl-D-alanine. ATP + UDP-N-acetylmuramoyl-L-alanyl-gamma-D-glutamyl-meso-2,6-diaminopimelate + D-Alanyl-D-alanine <=> ADP + Orthophosphate + UDP-N-acetylmuramoyl-L-alanyl-D-glutamyl-6-carboxy-L-lysyl-D-alanyl-D-alanine (R04617, EC 6.3.2.10). Catalysed by UDP-N-acetylmuramoyl-tripeptide--D-alanyl-D-alanine ligase: DRN02_008100.
  L-Homoserine <=> L-Aspartate 4-semialdehyde. L-Homoserine + NAD+ <=> L-Aspartate 4-semialdehyde + NADH + H+ (R01773, EC 1.1.1.3). Catalysed by homoserine dehydrogenase: DRN02_010295.
  L-Homoserine <=> L-Aspartate 4-semialdehyde. L-Homoserine + NADP+ <=> L-Aspartate 4-semialdehyde + NADPH + H+ (R01775, EC 1.1.1.3). Catalysed by homoserine dehydrogenase: DRN02_010295.

Modules complete in this genome
  Lysine biosynthesis, succinyl-DAP pathway, aspartate => lysine (M00016)
